Organism: Varunaivibrio sulfuroxidans. Proteins placed by automatic annotation (unreviewed entries).

Sub-pathway: malonyl-CoA from acetyl-CoA
Step 1 of 1: biotin carboxylase (EC 6.3.4.14). Genes: EDD55_10846 (A0A4R3J758)
  N(6)-biotinyl-L-lysyl-[protein] + hydrogencarbonate + ATP = N(6)-carboxybiotinyl-L-lysyl-[protein] + ADP + phosphate + H(+) [RHEA:13501]
Step 1 of 1: acetyl-CoA carboxytransferase (EC 2.1.3.15). Genes: accD (EDD55_10746, A0A4R3J839), accA (EDD55_103123, A0A4V2UNW3)
  N(6)-carboxybiotinyl-L-lysyl-[protein] + acetyl-CoA = N(6)-biotinyl-L-lysyl-[protein] + malonyl-CoA [RHEA:54728]

Not placed at a step:
Member: propionyl-CoA carboxylase (EC 6.4.1.3). Genes: EDD55_10643 (A0A4R3J810)
  propanoyl-CoA + hydrogencarbonate + ATP = (S)-methylmalonyl-CoA + ADP + phosphate + H(+) [RHEA:23720]

Pathway: malonyl-CoA biosynthesis (lipid metabolism) in Varunaivibrio sulfuroxidans.
